L-leucine biosynthesis in Arthrobacter subterraneus

Class: Amino-acid biosynthesis. Proteins placed by automatic annotation (unreviewed entries).

Sub-pathway: L-leucine from 3-methyl-2-oxobutanoate
Step 1 of 4: 2-isopropylmalate synthase (EC 2.3.3.13). Genes: leuA (SAMN04488693_102230, A0A1G8ESU2)
  3-methyl-2-oxobutanoate + acetyl-CoA + H2O = (2S)-2-isopropylmalate + CoA + H(+) [RHEA:21524]
Step 2 of 4: 3-isopropylmalate dehydratase (EC 4.2.1.33). Genes: leuD (SAMN04488693_10391, A0A1G8FJX6), leuC (SAMN04488693_10392, A0A1G8FK72)
  (2R,3S)-3-isopropylmalate = (2S)-2-isopropylmalate [RHEA:32287]
Step 3 of 4: 3-isopropylmalate dehydrogenase (EC 1.1.1.85). Genes: leuB (SAMN04488693_103110, A0A1G8FLD8)
  (2R,3S)-3-isopropylmalate + NAD(+) = 4-methyl-2-oxopentanoate + CO2 + NADH [RHEA:32271]
Step 4 of 4: branched-chain-amino-acid transaminase (EC 2.6.1.42). Genes: SAMN04488693_103109 (A0A1G8FLC5)
  L-valine + 2-oxoglutarate = 3-methyl-2-oxobutanoate + L-glutamate [RHEA:24813]
  L-leucine + 2-oxoglutarate = 4-methyl-2-oxopentanoate + L-glutamate [RHEA:18321]
  L-isoleucine + 2-oxoglutarate = (S)-3-methyl-2-oxopentanoate + L-glutamate [RHEA:24801]
